Pathway: Arginine and proline metabolism - Neisseria flavescens
KEGG pathway nfv00330
Organism: Neisseria flavescens (Prokaryotes > Bacteria > Betaproteobacteria > Neisseria)
Derived from the reference map by orthology, which does not show that the pathway is active here.
Class: Metabolism > Amino acid metabolism

[Proline degradation, proline => glutamate (module M00970, complete in this genome)]
(1) L-Proline => (S)-1-Pyrroline-5-carboxylate. L-Proline + Quinone <=> (S)-1-Pyrroline-5-carboxylate + Hydroquinone (R01253, EC 1.5.5.2). Catalysed by RHH-type transcriptional regulator, proline utilization regulon repressor / proline dehydrogenase / delta 1-pyrroline-5-carboxylate dehydrogenase: putA (FAH67_06485).
(2) (S)-1-Pyrroline-5-carboxylate <=> L-Glutamate 5-semialdehyde. L-Glutamate 5-semialdehyde <=> (S)-1-Pyrroline-5-carboxylate + H2O (R03314). Non-enzymatic.
(3) L-Glutamate 5-semialdehyde => L-Glutamate. L-Glutamate 5-semialdehyde + NADP+ + H2O <=> L-Glutamate + NADPH + H+ (R13148, EC 1.2.1.88). Catalysed by RHH-type transcriptional regulator, proline utilization regulon repressor / proline dehydrogenase / delta 1-pyrroline-5-carboxylate dehydrogenase: putA.

[Polyamine biosynthesis, arginine => agmatine => putrescine => spermidine (module M00133, partly present)]
(1) L-Arginine => Agmatine. Reaction R00566. No gene is listed for this step.
(2) Agmatine => Putrescine. Reaction R01157. No gene is listed for this step.
(3) New starting compound: S-Adenosyl-L-methionine => S-Adenosylmethioninamine. S-Adenosyl-L-methionine + H+ <=> S-Adenosylmethioninamine + CO2 (R00178, EC 4.1.1.50). Catalysed by S-adenosylmethionine decarboxylase: speD (FAH67_01315).
(4) S-Adenosylmethioninamine + Putrescine => Spermidine. S-Adenosylmethioninamine + Putrescine <=> 5'-Methylthioadenosine + Spermidine (R01920, EC 2.5.1.16). Catalysed by spermidine synthase: FAH67_05315, FAH67_02040.

[Further reactions]
- N4-Acetylaminobutanal => 4-Acetamidobutanoate. N4-Acetylaminobutanal + NAD+ + H2O <=> 4-Acetamidobutanoate + NADH + H+ (R05050, EC 1.2.1.3). Catalysed by aldehyde dehydrogenase (NAD+): FAH67_06180.
- gamma-L-Glutamylputrescine => gamma-Glutamyl-gamma-aminobutyraldehyde. gamma-L-Glutamylputrescine + H2O + Oxygen <=> gamma-Glutamyl-gamma-aminobutyraldehyde + Ammonia + Hydrogen peroxide (R07415, EC 1.4.3.-). Catalysed by gamma-glutamylputrescine oxidase: FAH67_02560.
- (S)-1-Pyrroline-5-carboxylate <=> L-Proline. L-Proline + NADP+ <=> (S)-1-Pyrroline-5-carboxylate + NADPH + H+ (R01251, EC 1.5.1.2). Catalysed by pyrroline-5-carboxylate reductase: FAH67_09710.
- (S)-1-Pyrroline-5-carboxylate <=> L-Proline. L-Proline + NAD+ <=> (S)-1-Pyrroline-5-carboxylate + NADH + H+ (R01248, EC 1.5.1.2). Catalysed by pyrroline-5-carboxylate reductase: FAH67_09710.
- 4-Guanidinobutanamide => 4-Guanidinobutanoate. 4-Guanidinobutanamide + H2O <=> 4-Guanidinobutanoate + Ammonia (R03180, EC 3.5.1.4). Catalysed by amidase: FAH67_07935.
- 4-Aminobutyraldehyde => 4-Aminobutanoate. 4-Aminobutyraldehyde + NADP+ + H2O <=> 4-Aminobutanoate + NADPH + H+ (R01986, EC 1.2.1.3). Catalysed by aldehyde dehydrogenase (NAD+): FAH67_06180.
- 4-Aminobutyraldehyde => 4-Aminobutanoate. 4-Aminobutyraldehyde + NAD+ + H2O <=> 4-Aminobutanoate + NADH + H+ (R02549, EC 1.2.1.3). Catalysed by aldehyde dehydrogenase (NAD+): FAH67_06180.
- L-Glutamate 5-semialdehyde => L-Glutamate. L-Glutamate 5-semialdehyde + NAD+ + H2O <=> L-Glutamate + NADH + H+ (R00245, EC 1.2.1.88). Catalysed by RHH-type transcriptional regulator, proline utilization regulon repressor / proline dehydrogenase / delta 1-pyrroline-5-carboxylate dehydrogenase: putA.
- (S)-1-Pyrroline-5-carboxylate => L-Glutamate. (S)-1-Pyrroline-5-carboxylate + NAD+ + 2 H2O <=> L-Glutamate + NADH + H+ (R00707, EC 1.2.1.88). Catalysed by RHH-type transcriptional regulator, proline utilization regulon repressor / proline dehydrogenase / delta 1-pyrroline-5-carboxylate dehydrogenase: putA.
- L-1-Pyrroline-3-hydroxy-5-carboxylate => Hydroxyproline. Hydroxyproline + NAD+ <=> L-1-Pyrroline-3-hydroxy-5-carboxylate + NADH + H+ (R03291, EC 1.5.1.2). Catalysed by pyrroline-5-carboxylate reductase: FAH67_09710.
- L-1-Pyrroline-3-hydroxy-5-carboxylate => Hydroxyproline. Hydroxyproline + NADP+ <=> L-1-Pyrroline-3-hydroxy-5-carboxylate + NADPH + H+ (R03293, EC 1.5.1.2). Catalysed by pyrroline-5-carboxylate reductase: FAH67_09710.
- L-4-Hydroxyglutamate semialdehyde => L-erythro-4-Hydroxyglutamate. L-erythro-4-Hydroxyglutamate + NADH + H+ <=> L-4-Hydroxyglutamate semialdehyde + NAD+ + H2O (R05051, EC 1.2.1.88). Catalysed by RHH-type transcriptional regulator, proline utilization regulon repressor / proline dehydrogenase / delta 1-pyrroline-5-carboxylate dehydrogenase: putA.
- L-erythro-4-Hydroxyglutamate => (4R)-4-Hydroxy-2-oxoglutarate. L-erythro-4-Hydroxyglutamate + 2-Oxoglutarate <=> (4R)-4-Hydroxy-2-oxoglutarate + L-Glutamate (R05052, EC 2.6.1.1). Catalysed by aspartate aminotransferase: FAH67_06520.
- L-1-Pyrroline-3-hydroxy-5-carboxylate => L-erythro-4-Hydroxyglutamate. L-1-Pyrroline-3-hydroxy-5-carboxylate + NAD+ + 2 H2O <=> L-erythro-4-Hydroxyglutamate + NADH + H+ (R04444, EC 1.2.1.88). Catalysed by RHH-type transcriptional regulator, proline utilization regulon repressor / proline dehydrogenase / delta 1-pyrroline-5-carboxylate dehydrogenase: putA.
- L-1-Pyrroline-3-hydroxy-5-carboxylate => L-erythro-4-Hydroxyglutamate. L-1-Pyrroline-3-hydroxy-5-carboxylate + NADP+ + 2 H2O <=> L-erythro-4-Hydroxyglutamate + NADPH + H+ (R04445, EC 1.2.1.88). Catalysed by RHH-type transcriptional regulator, proline utilization regulon repressor / proline dehydrogenase / delta 1-pyrroline-5-carboxylate dehydrogenase: putA.
- Peptide => L-Proline. Peptide + H2O <=> L-Proline + Peptide (R00135, EC 3.4.11.5). Catalysed by proline iminopeptidase: pip (FAH67_02735).

[Modules complete in this genome]
- Proline degradation, proline => glutamate (M00970)
